Drug metabolism - other enzymes - Candidatus Borrelia tachyglossi Bc-F10-1268
KEGG pathway btac00983
Organism: Candidatus Borrelia tachyglossi Bc-F10-1268
Derived from the reference map by orthology, which does not show that the pathway is active here.
Only part of this genome's gene assignments is listed here.
Class: Metabolism > Xenobiotics biodegradation and metabolism

Reactions
- 5-Fluorouridine => 5-Fluorouridine monophosphate. 5-Fluorouridine + ATP <=> 5-Fluorouridine monophosphate + ADP (R08232, EC 2.7.1.48). Catalysed by uridine kinase: udk (CR532_00070).
- 6-Methylmercaptopurine => 6-Methylthiopurine 5'-monophosphate ribonucleotide. 6-Methylmercaptopurine + 5-Phospho-alpha-D-ribose 1-diphosphate <=> 6-Methylthiopurine 5'-monophosphate ribonucleotide + Diphosphate (R08238, EC 2.4.2.8). Catalysed by hypoxanthine phosphoribosyltransferase: hpt (CR532_02160).
- Mercaptopurine (INN) => 6-Thioinosine-5'-monophosphate. 6-Mercaptopurine + 5-Phospho-alpha-D-ribose 1-diphosphate <=> 6-Thioinosine-5'-monophosphate + Diphosphate (R08237, EC 2.4.2.8). Catalysed by hypoxanthine phosphoribosyltransferase: hpt.
- 6-Thioxanthine 5'-monophosphate => 6-Thioguanosine monophosphate. 6-Thioxanthine 5'-monophosphate + ATP + L-Glutamine + H2O <=> 6-Thioguanosine monophosphate + AMP + Diphosphate + L-Glutamate (R08244, EC 6.3.5.2). Catalysed by GMP synthase (glutamine-hydrolysing): guaA (CR532_05120).
- Tioguanine (INN) => 6-Thioguanosine monophosphate. Thioguanine + 5-Phospho-alpha-D-ribose 1-diphosphate <=> 6-Thioguanosine monophosphate + Diphosphate (R08245, EC 2.4.2.8). Catalysed by hypoxanthine phosphoribosyltransferase: hpt.
